AGORA2 Clostridium dakarense FF1: Reactions with no subsystem
Organism: Clostridium dakarense FF1
11 reactions and 15 genes.

1. ATP synthase (four protons for one ATP), EC 3.6.3.14
   ADP [cytosol] + 4 H+ [extracellular space] + phosphate [cytosol] -> ATP [cytosol] + H2O [cytosol] + 3 H+ [cytosol]
   Genes: BN899_RS17130 and BN899_RS17115 and BN899_RS17120 and unknown gene and BN899_RS17135 and unknown genes and BN899_RS17125 and unknown gene

2. cytochrome oxidase bd (ubiquinol-8: 2 protons), EC 1.10.3.14
   2 H+ [cytosol] + 0.5 O2 [cytosol] + Ubiquinol-8 [cytosol] -> H2O [cytosol] + 2 H+ [extracellular space] + Ubiquinone-8 [cytosol]
   Genes: BN899_RS01905 and unknown genes

3. formate dehydrogenase (quinone-8: 2 protons), EC 1.1.5.6
   Formate [cytosol] + 3 H+ [cytosol] + Ubiquinone-8 [cytosol] -> CO2 [cytosol] + 2 H+ [extracellular space] + Ubiquinol-8 [cytosol]
   Genes: unknown gene and BN899_RS09970 and unknown genes

4. NADH dehydrogenase (ubiquinone-8 ), EC 1.6.5.3
   H+ + NADH + Ubiquinone-8 -> NAD+ + Ubiquinol-8  (cytosol)
   Genes: BN899_RS11995

5. NADH dehydrogenase (demethylmenaquinone-8 & 0 protons), EC 1.6.5.3
   2-Demethylmenaquinone 8 + H+ + NADH -> 2-Demethylmenaquinol 8 + NAD+  (cytosol)
   Genes: BN899_RS11995

6. Nitrate reductase (Ubiquinol-8), EC 1.7.99.4
   2 H+ [cytosol] + Nitrate [cytosol] + Ubiquinol-8 [cytosol] -> H2O [cytosol] + 2 H+ [extracellular space] + Nitrite [cytosol] + Ubiquinone-8 [cytosol]
   Genes: (BN899_RS04745 or BN899_RS02340) and unknown genes

7. nitrite Reductase (NADH), EC 1.7.1.15
   5 H+ + 3 NADH + Nitrite -> 2 H2O + 3 NAD+ + Ammonium  (cytosol)
   Genes: (BN899_RS16270 or BN899_RS03105) or (BN899_RS16275 or BN899_RS03110) or (BN899_RS03490 and unknown genes

8. Nitrite reductase (NADP), EC 1.7.1.4
   5 H+ + 3 NADPH + Nitrite -> 2 H2O + 3 NADP+ + Ammonium  (cytosol)
   Genes: BN899_RS03490 or (BN899_RS03105 or BN899_RS16270) or (BN899_RS03110 or BN899_RS16275)

9. NADH dehydrogenase (menaquinone-8 & 0 protons), EC 1.6.5.3
   H+ + Menaquinone 8 + NADH -> Menaquinol 8 + NAD+  (cytosol)
   Genes: BN899_RS11995

10. Nitrate reductase (Menaquinol-8), EC 1.7.99.4
   2 H+ [cytosol] + Menaquinol 8 [cytosol] + Nitrate [cytosol] -> H2O [cytosol] + 2 H+ [extracellular space] + Menaquinone 8 [cytosol] + Nitrite [cytosol]
   Genes: BN899_RS03490

11. bio1
   0.0079397 10-Formyltetrahydrofolate + 0.0079397 2-Demethylmenaquinone 8 + 0.0079397 5-Methyltetrahydrofolate + 0.0079397 acyl carrier protein + 0.0018061 Peptidoglycan polymer (n subunits) + 0.0079397 Adenosylcobalamin + 0.0018061 Anteisoheptadecanoyllipoteichoic acid (n=24), linked, unsubstituted + 0.0018061 Anteisoheptadecanoyllipoteichoic acid (n=24), linked, N-acetyl-D-glucosamine + 0.0018061 Anteisoheptadecanoyllipoteichoic acid (n=24), linked, D-alanine substituted + 0.0018061 Anteisoheptadecanoyllipoteichoic acid (n=24), linked, glucose substituted + 0.26756 L-alanine + 0.0079397 S-Adenosyl-L-methionine + 0.1934 L-arginine + 0.14833 L-asparagine + 0.14833 L-aspartate + 41.2914 ATP + 0.0079397 calcium(2+) + 0.0079397 Chloride + 0.0085871 cardiolipin (tetraoctadecanoyl, n-C18:0) + 0.0085871 cardiolipin (14-methyl-hexadecanoyl, anteiso-C17) + 0.0085871 cardiolipin (15-methyl-hexadecanoyl, iso-C17) + 0.0079397 CoA + 0.0079397 Co2+ + 0.026124 CTP + 0.0079397 Cu2+ + 0.056954 L-cysteine + 0.019353 dATP + 0.0075263 dCTP + 0.0075263 dGTP + DNA replication + 0.019353 dTTP + 0.0079397 FAD + 0.0079397 Fe2+ + 0.0079397 Fe3+ + 0.261 L-glutamine + 0.261 L-glutamate + 0.40933 Glycine + 0.0018061 glycerol teichoic acid (n=45), linked, unsubstituted + 0.0018061 glycerol teichoic acid (n=45), linked, D-ala substituted + 0.0018061 glycerol teichoic acid (n=45), linked, glucose substituted + 0.0079397 Reduced glutathione + 0.042403 GTP + 41.257 H+ + 0.081948 L-histidine + 0.0018061 Isoheptadecanoyllipoteichoic acid (n=24), linked, unsubstituted + 0.0018061 Isoheptadecanoyllipoteichoic acid (n=24), linked, N-acetyl-D-glucosamine + 0.0018061 Isoheptadecanoyllipoteichoic acid (n=24), linked, D-alanine substituted + 0.0018061 Isoheptadecanoyllipoteichoic acid (n=24), linked, glucose substituted + 0.27043 L-isoleucine + 0.0079397 potassium + 0.34746 L-leucine + 0.3237 L-lysine + 0.1135 L-methionine + 0.0079397 magnesium + 0.0079397 Mn2+ + 0.0079397 Menaquinone 8 + 0.0079397 NAD+ + 0.0079397 NADP+ + 0.0085871 phosphatidylethanolamine (dioctadecanoyl, n-C18:0) + 0.0085871 Phosphatidylethanolamine (14-methyl-hexadecanoyl, anteiso-C17) + 0.0085871 Phosphatidylethanolamine (15-methyl-hexadecanoyl, iso-C17) + 0.0085871 Phosphatidylglycerol (dioctadecanoyl, n-C18:0) + 0.0085871 Phosphatidylglycerol (14-methyl-hexadecanoyl, anteiso-C17) + 0.0085871 Phosphatidylglycerol (15-methyl-hexadecanoyl, iso-C17) + 0.17619 L-phenylalanine + 0.0079397 Protoheme + 0.16103 L-proline + Protein biosynthesis + 0.0079397 Putrescine + 0.0079397 Pyridoxal 5-phosphate + 0.0079397 Ubiquinone-8 + 0.0079397 Riboflavin + RNA transcription + 0.21675 L-serine + 0.0079397 Siroheme + 0.0079397 sulfate + 0.0079397 Spermidine + 0.0018061 Stearoyllipoteichoic acid (n=24), linked, unsubstituted + 0.0018061 Stearoyllipoteichoic acid (n=24), linked, N-acetyl-D-glucosamine + 0.0018061 Stearoyllipoteichoic acid (n=24), linked, D-alanine substituted + 0.0018061 Stearoyllipoteichoic acid (n=24), linked, glucose substituted + 0.0018061 minor teichoic acid (acetylgalactosamine glucose phosphate, n=30) + 0.001806 teichuronic acid (GlcA + GalNac, 45 repeating unit) + 0.0079397 5,6,7,8-Tetrahydrofolate + 0.0079397 Thiamine diphosphate + 0.18684 L-threonine + 0.054496 L-tryptophan + 0.11104 L-tyrosine + 0.0018061 Undecaprenyl diphosphate + 0.001806 UDP-D-glucuronate + 0.028225 UTP + 0.30772 L-valine + 0.0079397 Zinc -> 0.0072242 Peptidoglycan polymer (n-1 subunits) + 41.257 ADP + 0.0079397 apoprotein + Produced biomass + 0.0079397 Cobinamide + 0.0079397 5,6-Dimethylbenzimidazole + 45.354 H2O + 41.2491 phosphate + 0.18491 Diphosphate  (cytosol)

Genes: BN899_RS17130, BN899_RS17115, BN899_RS17120, BN899_RS17135, BN899_RS17125, BN899_RS01905, BN899_RS09970, BN899_RS11995, BN899_RS04745, BN899_RS02340, BN899_RS03490, BN899_RS16270, BN899_RS03105, BN899_RS16275, BN899_RS03110